A KEGG organism pathway
Organism: Leucobacter rhizosphaerae (Prokaryotes > Bacteria > Actinomycetota > Leucobacter)
The steps and any description are KEGG's general ones. This genome's genes are matched to them by orthology.

Reaction sequence 1
Step 1: L-Glutamate => L-Glutamyl 5-phosphate. ATP + L-Glutamate <=> ADP + L-Glutamyl 5-phosphate (R00239, EC 2.7.2.11). Catalysed by glutamate 5-kinase: proB (MUN76_03435).
Step 2: L-Glutamyl 5-phosphate => L-Glutamate 5-semialdehyde. L-Glutamate 5-semialdehyde + Orthophosphate + NADP+ <=> L-Glutamyl 5-phosphate + NADPH + H+ (R03313, EC 1.2.1.41). Catalysed by glutamate-5-semialdehyde dehydrogenase: MUN76_03430.
Step 3: L-Glutamate 5-semialdehyde <=> (S)-1-Pyrroline-5-carboxylate. L-Glutamate 5-semialdehyde <=> (S)-1-Pyrroline-5-carboxylate + H2O (R03314). Non-enzymatic.
Step 4: (S)-1-Pyrroline-5-carboxylate <=> L-Proline. L-Proline + NADP+ <=> (S)-1-Pyrroline-5-carboxylate + NADPH + H+ (R01251, EC 1.5.1.2). Catalysed by pyrroline-5-carboxylate reductase: proC (MUN76_07925).

Further reactions
L-Arginine => Agmatine. L-Arginine <=> Agmatine + CO2 (R00566, EC 4.1.1.19). Catalysed by arginine decarboxylase: MUN76_00390, MUN76_04270, MUN76_06415, MUN76_14945.
N4-Acetylaminobutanal => 4-Acetamidobutanoate. N4-Acetylaminobutanal + NAD+ + H2O <=> 4-Acetamidobutanoate + NADH + H+ (R05050, EC 1.2.1.3). Catalysed by aldehyde dehydrogenase (NAD+): MUN76_06630, MUN76_08395.
gamma-Glutamyl-gamma-aminobutyraldehyde => 4-(L-gamma-Glutamylamino)butanoate. gamma-Glutamyl-gamma-aminobutyraldehyde + NAD+ + H2O <=> 4-(L-gamma-Glutamylamino)butanoate + NADH + H+ (R07417, EC 1.2.1.99). Catalysed by 4-(gamma-glutamylamino)butanal dehydrogenase: MUN76_07850.
gamma-Glutamyl-gamma-aminobutyraldehyde => 4-(L-gamma-Glutamylamino)butanoate. gamma-Glutamyl-gamma-aminobutyraldehyde + NADP+ + H2O <=> 4-(L-gamma-Glutamylamino)butanoate + NADPH + H+ (R07418, EC 1.2.1.99). Catalysed by 4-(gamma-glutamylamino)butanal dehydrogenase: MUN76_07850.
(S)-1-Pyrroline-5-carboxylate <=> L-Proline. L-Proline + NAD+ <=> (S)-1-Pyrroline-5-carboxylate + NADH + H+ (R01248, EC 1.5.1.2). Catalysed by pyrroline-5-carboxylate reductase: proC.
L-Arginine => L-Ornithine. L-Arginine + H2O <=> L-Ornithine + Urea (R00551, EC 3.5.3.1). Catalysed by arginase: MUN76_00960.
4-Guanidinobutanamide => 4-Guanidinobutanoate. 4-Guanidinobutanamide + H2O <=> 4-Guanidinobutanoate + Ammonia (R03180, EC 3.5.1.4). Catalysed by amidase: MUN76_09355, MUN76_14960.
4-Guanidinobutanoate <=> 4-Aminobutanoate. 4-Guanidinobutanoate + H2O <=> 4-Aminobutanoate + Urea (R01990, EC 3.5.3.7). Catalysed by guanidinobutyrase: speB (MUN76_01000).
Agmatine => N-Carbamoylputrescine. Agmatine + H2O <=> N-Carbamoylputrescine + Ammonia (R01416, EC 3.5.3.12). Catalysed by agmatine deiminase: MUN76_04915.
4-Aminobutyraldehyde => 4-Aminobutanoate. 4-Aminobutyraldehyde + NADP+ + H2O <=> 4-Aminobutanoate + NADPH + H+ (R01986, EC 1.2.1.3). Catalysed by aldehyde dehydrogenase (NAD+): MUN76_06630, MUN76_08395.
4-Aminobutyraldehyde => 4-Aminobutanoate. 4-Aminobutyraldehyde + NAD+ + H2O <=> 4-Aminobutanoate + NADH + H+ (R02549, EC 1.2.1.3). Catalysed by aldehyde dehydrogenase (NAD+): MUN76_06630, MUN76_08395.
Putrescine => N-Acetylputrescine. Acetyl-CoA + Putrescine <=> CoA + N-Acetylputrescine (R01154, EC 2.3.1.57). Catalysed by diamine N-acetyltransferase: MUN76_07200.
Putrescine => 4-Aminobutyraldehyde. Putrescine + Pyruvate <=> 4-Aminobutyraldehyde + L-Alanine (R08714, EC 2.6.1.113). Catalysed by putrescine---pyruvate transaminase: MUN76_09655.
N-Methylhydantoin <=> N-Carbamoylsarcosine. ATP + N-Methylhydantoin + 2 H2O <=> ADP + Orthophosphate + N-Carbamoylsarcosine (R03187, EC 3.5.2.14). Catalysed by N-methylhydantoinase A: MUN76_11235, MUN76_14245; N-methylhydantoinase B: MUN76_11240, MUN76_14240.
L-1-Pyrroline-3-hydroxy-5-carboxylate => Hydroxyproline. Hydroxyproline + NAD+ <=> L-1-Pyrroline-3-hydroxy-5-carboxylate + NADH + H+ (R03291, EC 1.5.1.2). Catalysed by pyrroline-5-carboxylate reductase: proC.
L-1-Pyrroline-3-hydroxy-5-carboxylate => Hydroxyproline. Hydroxyproline + NADP+ <=> L-1-Pyrroline-3-hydroxy-5-carboxylate + NADPH + H+ (R03293, EC 1.5.1.2). Catalysed by pyrroline-5-carboxylate reductase: proC.
Peptide => L-Proline. Peptide + H2O <=> L-Proline + Peptide (R00135, EC 3.4.11.5). Catalysed by proline iminopeptidase: pip (MUN76_13360).

Other genes on the map
speB (MUN76_06315): agmatinase [K25365; EC 3.5.3.7, 3.5.3.10]
speB (MUN76_14015): agmatinase [K25365; EC 3.5.3.7, 3.5.3.10]

Name of this pathway: Arginine and proline metabolism - Leucobacter rhizosphaerae
KEGG pathway lrp00330
Class: Metabolism > Amino acid metabolism

Modules complete in this genome
Proline biosynthesis, glutamate => proline (M00015)
